Lysine biosynthesis II

Organism: Saccharum spontaneum
Source: Plant Reactome R-SSP-1119283; GO: obsolete L-lysine biosynthetic process via diaminopimelate and L-2-acetamido-6-oxoheptanedioate (GO:0033360)

Inferred computationally, by protein orthology, from the curated rice pathway; names of forms and residue numbers follow that pathway's proteins.

Part of: Amino acid biosynthesis

Steps, following the curated links (steps without a link are placed after those that make their inputs):

Step 1. aspartate kinase
Inputs: L-Asp + ATP
Outputs: L-aspartyl-4-phosphate + ADP
Location: cytosol
Catalyst: aspartate kinase, aspartate kinase activity (EC 2.7.2.4)
Where:
  L-Asp = L-aspartate(1-)
  L-aspartyl-4-phosphate = 4-phospho-L-aspartic acid
  aspartate kinase = any of Sspon.01G0032840-2D, Sspon.06G0007610-1A, Sspon.03G0039130-1C, Homologues of aspartokinase (LOC_OS07G20544.1), Homologues of bifunctional aspartokinase/homoserine dehydrogenase (LOC_OS09G12290.1)
  Homologues of aspartokinase (LOC_OS07G20544.1) = any of Sspon.02G0020410-2C, Sspon.02G0020410-3D, Sspon.02G0020410-1T
  Homologues of bifunctional aspartokinase/homoserine dehydrogenase (LOC_OS09G12290.1) = any of Sspon.02G0039260-2C, Sspon.02G0017280-1A, Sspon.02G0039260-1B
Next: step 2
Leads on, in another pathway, to: aspartate-semialdehyde dehydrogenase plastidic (in Lysine biosynthesis VI)

Step 2. aspartate-semialdehyde dehydrogenase
Inputs: L-aspartyl-4-phosphate + NADPH + H+
Outputs: L-aspartate-semialdehyde + NADP+ + Pi
Location: cytosol
Catalyst: aspartate-semialdehyde dehydrogenase, aspartate-semialdehyde dehydrogenase (NADP+) activity (EC 1.2.1.11)
Where:
  L-aspartate-semialdehyde = L-aspartic 4-semialdehyde
  aspartate-semialdehyde dehydrogenase = any of Homologues of semialdehyde dehydrogenase (LOC_OS03G42110.1), Homologues of semialdehyde dehydrogenase (LOC_OS03G55280.1)
  Homologues of semialdehyde dehydrogenase (LOC_OS03G42110.1) = any of Sspon.01G0045300-1B, Sspon.01G0023480-1A, Sspon.01G0023480-2C, Sspon.01G0023480-3D, Sspon.01G0045300-2C
  Homologues of semialdehyde dehydrogenase (LOC_OS03G55280.1) = any of Sspon.01G0028570-1P, Sspon.01G0028570-2P, Sspon.01G0028570-1A
Next: step 3
Leads on, in another pathway, to: homoserine dehydrogenase (in Homoserine biosynthesis)

Step 3. dihydrodipicolinate synthase
Inputs: L-aspartate-semialdehyde + PYR
Outputs: L-2,3-dihydrodipicolinate + 2 H2O
Location: cytosol
Catalyst: Homologues of dihydrodipicolinate synthase (LOC_OS04G48540.1), 4-hydroxy-tetrahydrodipicolinate synthase activity (EC 4.3.3.7)
Where:
  PYR = pyruvate
  L-2,3-dihydrodipicolinate = (S)-2,3-dihydrodipicolinic acid
  Homologues of dihydrodipicolinate synthase (LOC_OS04G48540.1) = any of Sspon.05G0031760-2D, Sspon.08G0004490-2B, Sspon.08G0004490-3C
Next: step 4
Leads on, in another pathway, to: dihydrodipicolinate reductase plastidic (in Lysine biosynthesis VI)

Step 4. dihydrodipicolinate reductase
Inputs: L-2,3-dihydrodipicolinate + NAD(P)H + H+
Outputs: tetrahydrodipicolinate + NAD(P)+
Location: cytosol
Catalyst: dihydrodipicolinate reductase, 4-hydroxy-tetrahydrodipicolinate reductase activity (EC 1.17.1.8)
Where:
  NAD(P)H = any of NADH, NADPH
  tetrahydrodipicolinate = (S)-2,3,4,5-tetrahydrodipicolinate(2-)
  NAD(P)+ = any of NAD+, NADP+
  dihydrodipicolinate reductase = any of Homologues of dihydrodipicolinate reductase (LOC_OS03G02570.1), Homologues of semialdehyde dehydrogenase (LOC_OS03G42110.1), Homologues of uncharacterized protein ycf39 (LOC_OS08G44000.1), Homologues of glyceraldehyde-3-phosphate dehydrogenase (LOC_OS02G38920.1), Sspon.01G0006520-3D, Homologues of glyceraldehyde-3-phosphate dehydrogenase (LOC_OS02G07490.1), Homologues of glyceraldehyde-3-phosphate dehydrogenase (LOC_OS08G03290.1)
  Homologues of dihydrodipicolinate reductase (LOC_OS03G02570.1) = any of Sspon.01G0000990-2B, Sspon.01G0000990-1A, Sspon.01G0000990-4D
  Homologues of uncharacterized protein ycf39 (LOC_OS08G44000.1) = any of Sspon.06G0020740-1B, Sspon.06G0020740-2C
  Homologues of glyceraldehyde-3-phosphate dehydrogenase (LOC_OS02G38920.1) = any of Sspon.07G0015240-2B, Sspon.07G0015240-3C, Sspon.04G0008860-3C, Sspon.04G0008860-1A
  Homologues of glyceraldehyde-3-phosphate dehydrogenase (LOC_OS02G07490.1) = any of Sspon.04G0017360-4D, Sspon.04G0017360-1A
  Homologues of glyceraldehyde-3-phosphate dehydrogenase (LOC_OS08G03290.1) = any of Sspon.06G0012300-3C, Sspon.08G0001560-3C, Sspon.08G0001560-1A, Sspon.08G0001560-2B
Leads on, in another pathway, to: diaminopimelate aminotransferase plastidic (in Lysine biosynthesis VI)

Step 5. diaminopimelate decarboxylase
Inputs: meso-diaminopimelate
Outputs: CO2 + L-Lys
Location: cytosol
Catalyst: Homologues of pyridoxal-dependent decarboxylase protein (LOC_OS02G24354.1), diaminopimelate decarboxylase activity (EC 4.1.1.20)
Where:
  meso-diaminopimelate = meso-2,6-diaminopimelic acid
  L-Lys = L-lysinium(1+)
  Homologues of pyridoxal-dependent decarboxylase protein (LOC_OS02G24354.1) = any of Sspon.07G0018540-2B, Sspon.07G0018540-3C

Genes (38): Sspon.01G0000990-1A, Sspon.01G0000990-2B, Sspon.01G0000990-4D, Sspon.01G0006520-3D, Sspon.01G0023480-1A, Sspon.01G0023480-2C, Sspon.01G0023480-3D, Sspon.01G0028570-1A, Sspon.01G0028570-1P, Sspon.01G0028570-2P, Sspon.01G0032840-2D, Sspon.01G0045300-1B, Sspon.01G0045300-2C, Sspon.02G0017280-1A, Sspon.02G0020410-1T, Sspon.02G0020410-2C, Sspon.02G0020410-3D, Sspon.02G0039260-1B, Sspon.02G0039260-2C, Sspon.03G0039130-1C, Sspon.04G0008860-1A, Sspon.04G0008860-3C, Sspon.04G0017360-1A, Sspon.04G0017360-4D, Sspon.05G0031760-2D, Sspon.06G0007610-1A, Sspon.06G0012300-3C, Sspon.06G0020740-1B, Sspon.06G0020740-2C, Sspon.07G0015240-2B, Sspon.07G0015240-3C, Sspon.07G0018540-2B, Sspon.07G0018540-3C, Sspon.08G0001560-1A, Sspon.08G0001560-2B, Sspon.08G0001560-3C, Sspon.08G0004490-2B, Sspon.08G0004490-3C